Agmatine biosynthesis in Craterilacuibacter sinensis

Class: Amine and polyamine biosynthesis. Proteins placed by automatic annotation (unreviewed entries).

Sub-pathway: agmatine from L-arginine
Step 1 of 1: arginine decarboxylase (EC 4.1.1.19). Genes: speA (GQF02_07635, A0A845BN60)
  L-arginine + H(+) = agmatine + CO2 [RHEA:17641]
